Clusters of the STRING functional association network
Organism: Pseudoalteromonas prydzensis
Each line gives the genes, then the name.

GCA_001661495_01915, GCA_001661495_02293, GCA_001661495_02323, GCA_001661495_03666, GCA_001661495_03726 -> Capsule assembly protein Wzi, and AMP-binding enzyme C-terminal domain
GCA_001661495_00180, GCA_001661495_00588, GCA_001661495_00589, GCA_001661495_00937, GCA_001661495_00938, GCA_001661495_00968, GCA_001661495_01095, GCA_001661495_01096, GCA_001661495_01414, GCA_001661495_01445, GCA_001661495_01884, GCA_001661495_01909, GCA_001661495_01910, GCA_001661495_02718, GCA_001661495_03032, GCA_001661495_03265, GCA_001661495_03434, GCA_001661495_03438, GCA_001661495_03439, GCA_001661495_03440, GCA_001661495_03442, GCA_001661495_03443, GCA_001661495_03523, GCA_001661495_03582, GCA_001661495_03584, GCA_001661495_03585, GCA_001661495_03789, GCA_001661495_03991, GCA_001661495_04235, GCA_001661495_04241, GCA_001661495_04243, GCA_001661495_04245, GCA_001661495_04247, GCA_001661495_04248, GCA_001661495_04491, GCA_001661495_04496, GCA_001661495_04497, GCA_001661495_04498, GCA_001661495_04499 -> Structural constituent of ribosome
GCA_001661495_00654, GCA_001661495_01474, GCA_001661495_01479, GCA_001661495_01781, GCA_001661495_02517, GCA_001661495_02713, GCA_001661495_02715, GCA_001661495_02716, GCA_001661495_03246, GCA_001661495_03933, GCA_001661495_03934 -> Fatty acid biosynthesis, and Beta-ketoacyl synthase, N-terminal domain
GCA_001661495_00654, GCA_001661495_01474, GCA_001661495_02713, GCA_001661495_02715, GCA_001661495_02716 -> 3-oxoacyl-[acyl-carrier-protein] synthase activity, and S-acyltransferase activity
GCA_001661495_01479, GCA_001661495_02517, GCA_001661495_03246, GCA_001661495_03933, GCA_001661495_03934 -> CoA carboxylase activity
GCA_001661495_00180, GCA_001661495_00937, GCA_001661495_00938, GCA_001661495_00968, GCA_001661495_01095, GCA_001661495_01096, GCA_001661495_01414, GCA_001661495_01445, GCA_001661495_01884, GCA_001661495_01909, GCA_001661495_01910, GCA_001661495_02718, GCA_001661495_03032, GCA_001661495_03434, GCA_001661495_03438, GCA_001661495_03439, GCA_001661495_03440, GCA_001661495_03442, GCA_001661495_03443, GCA_001661495_03523, GCA_001661495_03582, GCA_001661495_03584, GCA_001661495_03585, GCA_001661495_03789, GCA_001661495_03991, GCA_001661495_04235, GCA_001661495_04241, GCA_001661495_04243, GCA_001661495_04245, GCA_001661495_04247, GCA_001661495_04496, GCA_001661495_04497, GCA_001661495_04498, GCA_001661495_04499 -> Structural constituent of ribosome
GCA_001661495_00557, GCA_001661495_00558, GCA_001661495_00559, GCA_001661495_00560, GCA_001661495_00561, GCA_001661495_00562, GCA_001661495_00563, GCA_001661495_00564, GCA_001661495_00565, GCA_001661495_00567, GCA_001661495_00568, GCA_001661495_00569, GCA_001661495_00570, GCA_001661495_00571, GCA_001661495_00572, GCA_001661495_00573, GCA_001661495_00574, GCA_001661495_00575, GCA_001661495_03133 -> Mixed, incl. Biotin metabolism, and Acyl carrier activity
GCA_001661495_00557, GCA_001661495_00558, GCA_001661495_00559, GCA_001661495_00560, GCA_001661495_00562, GCA_001661495_00563, GCA_001661495_00567, GCA_001661495_00568, GCA_001661495_00569, GCA_001661495_00570, GCA_001661495_00571, GCA_001661495_00575 -> Mixed, incl. Biotin metabolism, and Toxin biosynthetic process
GCA_001661495_00557, GCA_001661495_00558, GCA_001661495_00559, GCA_001661495_00560, GCA_001661495_00569, GCA_001661495_00575 -> Biotin metabolism
GCA_001661495_00180, GCA_001661495_00937, GCA_001661495_00938, GCA_001661495_00968, GCA_001661495_01096, GCA_001661495_01414, GCA_001661495_01445, GCA_001661495_01909, GCA_001661495_01910, GCA_001661495_02718, GCA_001661495_03434, GCA_001661495_03438, GCA_001661495_03442, GCA_001661495_03523, GCA_001661495_03582, GCA_001661495_03585, GCA_001661495_03991, GCA_001661495_04235, GCA_001661495_04241, GCA_001661495_04245, GCA_001661495_04247, GCA_001661495_04499 -> Structural constituent of ribosome
GCA_001661495_00562, GCA_001661495_00563, GCA_001661495_00567, GCA_001661495_00568, GCA_001661495_00570, GCA_001661495_00571 -> Mixed, incl. Toxin biosynthetic process, and Carotenoid biosynthesis
GCA_001661495_00149, GCA_001661495_00602, GCA_001661495_00628, GCA_001661495_00667, GCA_001661495_01011, GCA_001661495_01334, GCA_001661495_01512, GCA_001661495_01601, GCA_001661495_01602, GCA_001661495_01739, GCA_001661495_01767, GCA_001661495_01768, GCA_001661495_01769, GCA_001661495_01770, GCA_001661495_01771, GCA_001661495_01772, GCA_001661495_01773, GCA_001661495_01774, GCA_001661495_01775, GCA_001661495_01776, GCA_001661495_01777, GCA_001661495_01778, GCA_001661495_01779, GCA_001661495_01780, GCA_001661495_01856, GCA_001661495_01865, GCA_001661495_01866, GCA_001661495_01867, GCA_001661495_01948, GCA_001661495_01974, GCA_001661495_02864, GCA_001661495_03008, GCA_001661495_03097, GCA_001661495_03184, GCA_001661495_03272, GCA_001661495_03273, GCA_001661495_03274, GCA_001661495_03275, GCA_001661495_03276, GCA_001661495_03332, GCA_001661495_03333, GCA_001661495_04001, GCA_001661495_04002, GCA_001661495_04049, GCA_001661495_04085 -> Mixed, incl. Valine, leucine and isoleucine degradation, and acyl-CoA dehydrogenase activity
GCA_001661495_00149, GCA_001661495_00602, GCA_001661495_00628, GCA_001661495_00667, GCA_001661495_01011, GCA_001661495_01334, GCA_001661495_01512, GCA_001661495_01601, GCA_001661495_01602, GCA_001661495_01739, GCA_001661495_01769, GCA_001661495_01770, GCA_001661495_01771, GCA_001661495_01772, GCA_001661495_01773, GCA_001661495_01774, GCA_001661495_01775, GCA_001661495_01776, GCA_001661495_01777, GCA_001661495_01778, GCA_001661495_01779, GCA_001661495_01780, GCA_001661495_01856, GCA_001661495_01865, GCA_001661495_01866, GCA_001661495_01867, GCA_001661495_01948, GCA_001661495_01974, GCA_001661495_02864, GCA_001661495_03008, GCA_001661495_03097, GCA_001661495_03184, GCA_001661495_03332, GCA_001661495_03333, GCA_001661495_04001, GCA_001661495_04002, GCA_001661495_04049, GCA_001661495_04085 -> Mixed, incl. Valine, leucine and isoleucine degradation, and acyl-CoA dehydrogenase activity
GCA_001661495_00149, GCA_001661495_00602, GCA_001661495_00628, GCA_001661495_01011, GCA_001661495_01601, GCA_001661495_01602, GCA_001661495_01769, GCA_001661495_01770, GCA_001661495_01771, GCA_001661495_01772, GCA_001661495_01773, GCA_001661495_01774, GCA_001661495_01775, GCA_001661495_01776, GCA_001661495_01777, GCA_001661495_01778, GCA_001661495_01779, GCA_001661495_01780, GCA_001661495_01856, GCA_001661495_01865, GCA_001661495_01866, GCA_001661495_01867, GCA_001661495_01948, GCA_001661495_01974, GCA_001661495_02864, GCA_001661495_03332, GCA_001661495_03333, GCA_001661495_04001, GCA_001661495_04002, GCA_001661495_04049, GCA_001661495_04085 -> Valine, leucine and isoleucine degradation, and acyl-CoA dehydrogenase activity
GCA_001661495_00149, GCA_001661495_00602, GCA_001661495_01769, GCA_001661495_01770, GCA_001661495_01771, GCA_001661495_01772, GCA_001661495_01773, GCA_001661495_01774, GCA_001661495_01775, GCA_001661495_01777, GCA_001661495_01778, GCA_001661495_01779, GCA_001661495_01780, GCA_001661495_01865, GCA_001661495_01866, GCA_001661495_01867, GCA_001661495_01974, GCA_001661495_02864, GCA_001661495_03332, GCA_001661495_03333, GCA_001661495_04001, GCA_001661495_04002, GCA_001661495_04049, GCA_001661495_04085 -> Mixed, incl. Lipid oxidation, and Enoyl-CoA hydratase/isomerase
GCA_001661495_00149, GCA_001661495_00602, GCA_001661495_01775, GCA_001661495_01865, GCA_001661495_01866, GCA_001661495_01867, GCA_001661495_01974, GCA_001661495_02864, GCA_001661495_03332, GCA_001661495_03333, GCA_001661495_04001, GCA_001661495_04002, GCA_001661495_04049, GCA_001661495_04085 -> Lipid oxidation, and Electron transfer flavoprotein domain
GCA_001661495_00602, GCA_001661495_01775, GCA_001661495_03333, GCA_001661495_04002, GCA_001661495_04049 -> Lipid oxidation
GCA_001661495_00149, GCA_001661495_01865, GCA_001661495_01866, GCA_001661495_01867, GCA_001661495_02864, GCA_001661495_03332 -> Mixed, incl. Electron transfer flavoprotein domain, and Organelle inner membrane
GCA_001661495_01769, GCA_001661495_01770, GCA_001661495_01771, GCA_001661495_01772, GCA_001661495_01773, GCA_001661495_01774, GCA_001661495_01777, GCA_001661495_01778, GCA_001661495_01779, GCA_001661495_01780 -> Mixed, incl. Branched-chain amino acid catabolic process, and methylcrotonoyl-CoA carboxylase complex
GCA_001661495_01769, GCA_001661495_01770, GCA_001661495_01771, GCA_001661495_01772, GCA_001661495_01773 -> methylcrotonoyl-CoA carboxylase complex, and HMGL-like
GCA_001661495_01011, GCA_001661495_01601, GCA_001661495_01602, GCA_001661495_01776, GCA_001661495_01856, GCA_001661495_01948 -> acetyl-CoA biosynthetic process, and Zinc-binding dehydrogenase
GCA_001661495_00667, GCA_001661495_01334, GCA_001661495_01512, GCA_001661495_01739, GCA_001661495_03008, GCA_001661495_03184 -> Superoxide dismutase activity, and Alpha/beta hydrolase fold
GCA_001661495_01767, GCA_001661495_01768, GCA_001661495_03272, GCA_001661495_03273, GCA_001661495_03274 -> Coenzyme A transferase
GCA_001661495_00059, GCA_001661495_00159, GCA_001661495_00429, GCA_001661495_00833, GCA_001661495_02506, GCA_001661495_02507, GCA_001661495_02508, GCA_001661495_02773, GCA_001661495_02923, GCA_001661495_02924, GCA_001661495_02925, GCA_001661495_03210 -> Mixed, incl. Naphthalene degradation, and Aldo/keto reductase family
GCA_001661495_00059, GCA_001661495_00429, GCA_001661495_00833, GCA_001661495_02506, GCA_001661495_02507, GCA_001661495_02508, GCA_001661495_02773 -> Mixed, incl. Naphthalene degradation, and Serine esterase
GCA_001661495_00159, GCA_001661495_02923, GCA_001661495_02924, GCA_001661495_02925, GCA_001661495_03210 -> Aldo/keto reductase family, and Zinc-binding dehydrogenase
GCA_001661495_00353, GCA_001661495_00411, GCA_001661495_00478, GCA_001661495_00479, GCA_001661495_00480, GCA_001661495_00481, GCA_001661495_00482, GCA_001661495_00483, GCA_001661495_00484, GCA_001661495_00485, GCA_001661495_00541, GCA_001661495_00576, GCA_001661495_00817, GCA_001661495_01092, GCA_001661495_01405, GCA_001661495_01446, GCA_001661495_01447, GCA_001661495_01476, GCA_001661495_01537, GCA_001661495_01562, GCA_001661495_01587, GCA_001661495_01597, GCA_001661495_01646, GCA_001661495_01647, GCA_001661495_01648, GCA_001661495_01649, GCA_001661495_01650, GCA_001661495_01651, GCA_001661495_01732, GCA_001661495_01886, GCA_001661495_02463, GCA_001661495_02464, GCA_001661495_02649, GCA_001661495_02938, GCA_001661495_02939, GCA_001661495_02940, GCA_001661495_03036, GCA_001661495_03043, GCA_001661495_03044, GCA_001661495_03157, GCA_001661495_03271, GCA_001661495_03320, GCA_001661495_03474, GCA_001661495_03475, GCA_001661495_03476, GCA_001661495_03595, GCA_001661495_03670, GCA_001661495_03671, GCA_001661495_03672, GCA_001661495_03673, GCA_001661495_03674, GCA_001661495_03675, GCA_001661495_03935, GCA_001661495_03951, GCA_001661495_04029, GCA_001661495_04528, GCA_001661495_04529 -> Amino-acid biosynthesis, and Peptidase C26
GCA_001661495_00411, GCA_001661495_00541, GCA_001661495_00576, GCA_001661495_01092, GCA_001661495_01405, GCA_001661495_01476, GCA_001661495_01562, GCA_001661495_01597, GCA_001661495_01732, GCA_001661495_02463, GCA_001661495_02464, GCA_001661495_02649, GCA_001661495_02938, GCA_001661495_02939, GCA_001661495_02940, GCA_001661495_03036, GCA_001661495_03271, GCA_001661495_03474, GCA_001661495_03475, GCA_001661495_03476, GCA_001661495_03670, GCA_001661495_03671, GCA_001661495_03672, GCA_001661495_03673, GCA_001661495_03674, GCA_001661495_03675 -> Lysine biosynthetic process, and Arginine biosynthesis
GCA_001661495_00541, GCA_001661495_01092, GCA_001661495_01405, GCA_001661495_01597, GCA_001661495_01732, GCA_001661495_02463, GCA_001661495_02464, GCA_001661495_03474, GCA_001661495_03670, GCA_001661495_03671, GCA_001661495_03672, GCA_001661495_03673, GCA_001661495_03674, GCA_001661495_03675 -> Arginine biosynthesis, and Lysine biosynthesis
GCA_001661495_01732, GCA_001661495_03670, GCA_001661495_03671, GCA_001661495_03672, GCA_001661495_03673, GCA_001661495_03674, GCA_001661495_03675 -> Arginine biosynthesis
GCA_001661495_01405, GCA_001661495_01597, GCA_001661495_02463, GCA_001661495_02464, GCA_001661495_03474 -> Diaminopimelate decarboxylase activity, and Succinyl-diaminopimelate desuccinylase activity
GCA_001661495_00411, GCA_001661495_00576, GCA_001661495_01476, GCA_001661495_01562, GCA_001661495_02649, GCA_001661495_02938, GCA_001661495_02939, GCA_001661495_02940, GCA_001661495_03036, GCA_001661495_03271, GCA_001661495_03475, GCA_001661495_03476 -> Lysine biosynthetic process
GCA_001661495_01476, GCA_001661495_01562, GCA_001661495_02938, GCA_001661495_02939, GCA_001661495_02940, GCA_001661495_03036 -> Threonine biosynthetic process
GCA_001661495_00353, GCA_001661495_00478, GCA_001661495_00479, GCA_001661495_00480, GCA_001661495_00481, GCA_001661495_00482, GCA_001661495_00483, GCA_001661495_00484, GCA_001661495_00485, GCA_001661495_00817, GCA_001661495_01446, GCA_001661495_01447, GCA_001661495_01646, GCA_001661495_01647, GCA_001661495_01648, GCA_001661495_01649, GCA_001661495_01650, GCA_001661495_01651, GCA_001661495_01886, GCA_001661495_03043, GCA_001661495_03044, GCA_001661495_03157, GCA_001661495_03320, GCA_001661495_03935, GCA_001661495_03951, GCA_001661495_04029, GCA_001661495_04528, GCA_001661495_04529 -> Phenylalanine, tyrosine and tryptophan biosynthesis, and Histidine biosynthesis
GCA_001661495_01446, GCA_001661495_01447, GCA_001661495_01646, GCA_001661495_01647, GCA_001661495_01648, GCA_001661495_01649, GCA_001661495_01650, GCA_001661495_01651, GCA_001661495_01886, GCA_001661495_03043, GCA_001661495_03044, GCA_001661495_03157, GCA_001661495_03320, GCA_001661495_03935, GCA_001661495_03951, GCA_001661495_04029 -> Aromatic amino acid biosynthesis, and Peptidase C26
GCA_001661495_01446, GCA_001661495_01447, GCA_001661495_01886, GCA_001661495_03043, GCA_001661495_03044, GCA_001661495_03320, GCA_001661495_03935, GCA_001661495_04029 -> Chorismate metabolic process
GCA_001661495_01646, GCA_001661495_01647, GCA_001661495_01648, GCA_001661495_01649, GCA_001661495_01650, GCA_001661495_01651 -> Tryptophan biosynthesis
GCA_001661495_00478, GCA_001661495_00479, GCA_001661495_00480, GCA_001661495_00481, GCA_001661495_00482, GCA_001661495_00483, GCA_001661495_00484, GCA_001661495_00485, GCA_001661495_04528, GCA_001661495_04529 -> Histidine biosynthesis
GCA_001661495_00478, GCA_001661495_00479, GCA_001661495_00480, GCA_001661495_00481, GCA_001661495_00485 -> Histidine biosynthesis
GCA_001661495_01106, GCA_001661495_01111, GCA_001661495_01125, GCA_001661495_01185, GCA_001661495_01186, GCA_001661495_01187, GCA_001661495_01489, GCA_001661495_01861, GCA_001661495_03035, GCA_001661495_03159, GCA_001661495_03280, GCA_001661495_03446, GCA_001661495_03447, GCA_001661495_03448, GCA_001661495_03632, GCA_001661495_03680, GCA_001661495_03830, GCA_001661495_04046, GCA_001661495_04055, GCA_001661495_04310, GCA_001661495_04336, GCA_001661495_04506, GCA_001661495_04507, GCA_001661495_04508, GCA_001661495_04509, GCA_001661495_04510 -> Sulfur amino acid metabolic process, and Hydrogen sulfide metabolic process
